NAD(+) biosynthesis in Pusillimonas minor

Class: Cofactor biosynthesis. Proteins placed by automatic annotation (unreviewed entries).

Sub-pathway: iminoaspartate from L-aspartate (dehydrogenase route)
Step 1 of 1: aspartate dehydrogenase (EC 1.4.1.21). Genes: nadX (GTU67_05660, A0A842HNV6)
  L-aspartate + NAD(+) + H2O = oxaloacetate + NH4(+) + NADH + H(+) [RHEA:11788]
  L-aspartate + NADP(+) + H2O = oxaloacetate + NH4(+) + NADPH + H(+) [RHEA:11784]

Sub-pathway: nicotinate D-ribonucleotide from nicotinate
Step 1 of 1: nicotinate phosphoribosyltransferase (EC 6.3.4.21). Genes: pncB (GTU67_02035, A0A842HLR2)
  5-phospho-alpha-D-ribose 1-diphosphate + nicotinate + ATP + H2O = nicotinate beta-D-ribonucleotide + ADP + phosphate + diphosphate [RHEA:36163]

Sub-pathway: deamido-NAD(+) from nicotinate D-ribonucleotide
Step 1 of 1: nicotinate-nucleotide adenylyltransferase (EC 2.7.7.18). Genes: nadD (GTU67_10500, A0A842HN94)
  nicotinate beta-D-ribonucleotide + ATP + H(+) = deamido-NAD(+) + diphosphate [RHEA:22860]

Sub-pathway: NAD(+) from deamido-NAD(+) (ammonia route)
Step 1 of 1: NAD(+) synthase (EC 6.3.1.5). Genes: nadE (GTU67_00935, A0A842HJM2)
  deamido-NAD(+) + NH4(+) + ATP = AMP + diphosphate + NAD(+) + H(+) [RHEA:21188]
